Organism: Planotetraspora thailandica. Proteins placed by automatic annotation (unreviewed entries).

Sub-pathway: FMN from riboflavin (ATP route)
Step 1 of 1: riboflavin kinase (EC 2.7.1.26); FAD synthase (EC 2.7.7.2). Genes: Pth03_35290 (A0A8J3VCV3)
  riboflavin + ATP = FMN + ADP + H(+) [RHEA:14357]
  FMN + ATP + H(+) = FAD + diphosphate [RHEA:17237]

Pathway: FMN biosynthesis (cofactor biosynthesis) in Planotetraspora thailandica.
